Organism: Apostichopus japonicus. Proteins placed by automatic annotation (unreviewed entries).

Other members. Genes: BSL78_10681 (A0A2G8KWQ6)

Pathway: polypeptide chain elongation (protein biosynthesis) in Apostichopus japonicus.
